AMP biosynthesis via salvage pathway in Thermanaerothrix daxensis

Class: Purine metabolism. Proteins placed by automatic annotation (unreviewed entries).

Sub-pathway: AMP from ADP
Step 1 of 1: adenylate kinase (EC 2.7.4.3). Genes: adk (SE15_02635, A0A0P6YGJ4)
  AMP + ATP = 2 ADP [RHEA:12973]
